Predicted complex CDC42BPA-CDC42BPB
Organism: Homo sapiens
Complex Portal accession: CPX-24092

Components:
CDC42BPA (Serine/threonine-protein kinase MRCK alpha, UniProt Q5VT25)
CDC42BPB (Serine/threonine-protein kinase MRCK beta, UniProt Q9Y5S2)

hu.MAP: huMAP3_06904.1
Evidence: machine learning method evidence used in automatic assertion (ECO:0008004)